L-methionine biosynthesis via de novo pathway in Starkeya nomas

Class: Amino-acid biosynthesis. Proteins placed by automatic annotation (unreviewed entries).

Sub-pathway: L-homocysteine from O-succinyl-L-homoserine
Step 1 of 1. Genes: metZ (STARVERO_04220, A0A5S9Q8Y9)
  O-succinyl-L-homoserine + hydrogen sulfide = L-homocysteine + succinate [RHEA:27826]

Sub-pathway: L-homoserine from L-aspartate
Step 1 of 3: aspartate kinase (EC 2.7.2.4). Genes: STARVERO_02786 (A0A5S9PCW6)
  L-aspartate + ATP = 4-phospho-L-aspartate + ADP [RHEA:23776]
Step 2 of 3: aspartate-semialdehyde dehydrogenase (EC 1.2.1.11). Genes: asd2 (STARVERO_02878, A0A5S9PFH6)
  L-aspartate 4-semialdehyde + phosphate + NADP(+) = 4-phospho-L-aspartate + NADPH + H(+) [RHEA:24284]

Sub-pathway: L-methionine from L-homocysteine (MetE route)
Step 1 of 1: 5-methyltetrahydropteroyltriglutamate--homocysteine S-methyltransferase (EC 2.1.1.14). Genes: metE (STARVERO_01551, A0A5S9NR26)
  5-methyltetrahydropteroyltri-L-glutamate + L-homocysteine = tetrahydropteroyltri-L-glutamate + L-methionine [RHEA:21196]

Sub-pathway: L-methionine from L-homocysteine (MetH route)
Step 1 of 1: methionine synthase (EC 2.1.1.13). Genes: metH (STARVERO_01757, A0A5S9NUY8)
  (6S)-5-methyl-5,6,7,8-tetrahydrofolate + L-homocysteine = (6S)-5,6,7,8-tetrahydrofolate + L-methionine [RHEA:11172]

Sub-pathway: O-acetyl-L-homoserine from L-homoserine
Step 1 of 1: homoserine O-acetyltransferase (EC 2.3.1.31). Genes: metXA (STARVERO_03356, A0A5S9PPZ9)
  L-homoserine + acetyl-CoA = O-acetyl-L-homoserine + CoA [RHEA:13701]

Not placed at a step:
Other members. Genes: hom (STARVERO_00906, A0A5S9NH83)
